L-lysine biosynthesis via DAP pathway in Motilibacter peucedani

Class: Amino-acid biosynthesis. Proteins placed by automatic annotation (unreviewed entries).

Sub-pathway: (S)-tetrahydrodipicolinate from L-aspartate
Step 1 of 4: aspartate kinase (EC 2.7.2.4). Genes: CLV35_1869 (A0A420XQ78)
  L-aspartate + ATP = 4-phospho-L-aspartate + ADP [RHEA:23776]
Step 2 of 4: aspartate-semialdehyde dehydrogenase (EC 1.2.1.11). Genes: asd (CLV35_1868, A0A420XQ80)
  L-aspartate 4-semialdehyde + phosphate + NADP(+) = 4-phospho-L-aspartate + NADPH + H(+) [RHEA:24284]
Step 3 of 4: 4-hydroxy-tetrahydrodipicolinate synthase (EC 4.3.3.7). Genes: dapA (CLV35_1101, A0A420XRB2)
  L-aspartate 4-semialdehyde + pyruvate = (2S,4S)-4-hydroxy-2,3,4,5-tetrahydrodipicolinate + H2O + H(+) [RHEA:34171]
Step 4 of 4: 4-hydroxy-tetrahydrodipicolinate reductase (EC 1.17.1.8). Genes: dapB (CLV35_1098, A0A420XRE2)
  (S)-2,3,4,5-tetrahydrodipicolinate + NADP(+) + H2O = (2S,4S)-4-hydroxy-2,3,4,5-tetrahydrodipicolinate + NADPH + H(+) [RHEA:35331]
  (S)-2,3,4,5-tetrahydrodipicolinate + NAD(+) + H2O = (2S,4S)-4-hydroxy-2,3,4,5-tetrahydrodipicolinate + NADH + H(+) [RHEA:35323]

Sub-pathway: LL-2,6-diaminopimelate from (S)-tetrahydrodipicolinate (succinylase route)
Step 1 of 3: 2,3,4,5-tetrahydropyridine-2,6-dicarboxylate N-succinyltransferase (EC 2.3.1.117). Genes: dapD (CLV35_2678, A0A420XMI3)
  (S)-2,3,4,5-tetrahydrodipicolinate + succinyl-CoA + H2O = (S)-2-succinylamino-6-oxoheptanedioate + CoA [RHEA:17325]

Sub-pathway: DL-2,6-diaminopimelate from LL-2,6-diaminopimelate
Step 1 of 1: diaminopimelate epimerase (EC 5.1.1.7). Genes: dapF (CLV35_1122, A0A420XRA4)
  (2S,6S)-2,6-diaminopimelate = meso-2,6-diaminopimelate [RHEA:15393]

Sub-pathway: L-lysine from DL-2,6-diaminopimelate
Step 1 of 1: diaminopimelate decarboxylase (EC 4.1.1.20). Genes: lysA (CLV35_3172, A0A420XLT6)
  meso-2,6-diaminopimelate + H(+) = L-lysine + CO2 [RHEA:15101]
